FAD biosynthesis in Bacillus oleivorans

Class: Cofactor biosynthesis. Proteins placed by automatic annotation (unreviewed entries).

Sub-pathway: FAD from FMN
Step 1 of 1: FAD synthase (EC 2.7.7.2); riboflavin kinase (EC 2.7.1.26). Genes: SAMN05877753_107211 (A0A285D1T0)
  FMN + ATP + H(+) = FAD + diphosphate [RHEA:17237]
  riboflavin + ATP = FMN + ADP + H(+) [RHEA:14357]
